Teichoic acid biosynthesis - Brevibacillus agri
KEGG pathway bagr00552
Organism: Brevibacillus agri (Prokaryotes > Bacteria > Bacilli > Brevibacillus)
Derived from the reference map by orthology, which does not show that the pathway is active here.
Only part of this genome's gene assignments is listed here.
Class: Metabolism > Glycan biosynthesis and metabolism

[Reactions]
di-trans,poly-cis-Undecaprenyl diphosphate => di-trans,poly-cis-Undecaprenyl phosphate. di-trans,poly-cis-Undecaprenyl diphosphate + H2O <=> di-trans,poly-cis-Undecaprenyl phosphate + Orthophosphate (R05627, EC 3.6.1.27). Catalysed by undecaprenyl-diphosphatase: BA6348_24195, BA6348_24500; undecaprenyl-diphosphatase: BA6348_07795.

[Other genes on the map]
BA6348_12085: hypothetical protein [K01005; EC 2.7.8.-]
BA6348_20525: LytR family transcriptional regulator [K01005; EC 2.7.8.-]
